# Vesicle trafficking > post-Golgi trafficking > vesicle tethering > RAB-GTPase activities > A-class RAB GTPase

Organism: Gossypium hirsutum
Source: MapMan bin assignment (PLAZA 5.0)

Genes assigned to this bin (67):
Gohir.D05G156200, Gohir.D06G161200, Gohir.D05G302000, Gohir.A11G205700, Gohir.D12G269200, Gohir.A05G153500, Gohir.D03G039800, Gohir.D06G206900, Gohir.A04G037000, Gohir.A10G224600, Gohir.D11G219500, Gohir.A03G215800, Gohir.D08G166800, Gohir.D07G203600, Gohir.A02G016400, Gohir.A07G159800, Gohir.A11G051300, Gohir.D07G140700, Gohir.D05G346700, Gohir.D10G237800, Gohir.D11G103500, Gohir.A05G302500, Gohir.A09G125600, Gohir.A10G008500, Gohir.D08G012300,
Gohir.A08G001600, Gohir.A02G013300, Gohir.D10G029300, Gohir.A02G129000, Gohir.A10G135900, Gohir.D09G122500, Gohir.D11G054700, Gohir.A10G034800, Gohir.A06G208301, Gohir.D01G126500, Gohir.A06G199600, Gohir.A05G092300, Gohir.A03G046100, Gohir.D10G035500, Gohir.A06G133200, Gohir.A01G137682, Gohir.A07G135700, Gohir.A13G147900, Gohir.A07G101000, Gohir.D07G105100, Gohir.A12G268800, Gohir.A07G197200, Gohir.D01G045500, Gohir.A06G134500, Gohir.D06G138600,
Gohir.A11G003600, Gohir.D11G003100, Gohir.D10G130800, Gohir.D06G209200, Gohir.D13G152500, Gohir.D10G008300, Gohir.A12G045100, Gohir.A08G145900, Gohir.D05G093100, Gohir.A11G099000, Gohir.D07G166600, Gohir.D06G134900, Gohir.A01G059500, Gohir.D12G044000, Gohir.A10G028900, Gohir.D02G237400, Gohir.D02G018100

Identifier: 22.3.4.1.1
Parent bin: Vesicle trafficking > post-Golgi trafficking > vesicle tethering > RAB-GTPase activities
